Glyoxylate cycle in Fusarium vanettenii 77-13-4

Class: Carbohydrate metabolism. Proteins placed by automatic annotation (unreviewed entries).

Sub-pathway: (S)-malate from isocitrate
Step 2 of 2: malate synthase (EC 2.3.3.9). Genes: NECHADRAFT_67443 (C7YME3), NECHADRAFT_40252 (C7Z0E4)
  glyoxylate + acetyl-CoA + H2O = (S)-malate + CoA + H(+) [RHEA:18181]
